CTP biosynthesis via de novo pathway in Megasphaera vaginalis (ex Srinivasan et al. 2021)

Class: Pyrimidine metabolism. Proteins placed by automatic annotation (unreviewed entries).

Sub-pathway: UDP from UMP (UMPK route)
Step 1 of 1: UMP kinase (EC 2.7.4.22). Genes: pyrH (HMPREF1250_1073, U7UG40)
  UMP + ATP = UDP + ADP [RHEA:24400]

Sub-pathway: CTP from UDP
Step 2 of 2: CTP synthase (glutamine hydrolyzing) (EC 6.3.4.2). Genes: pyrG (HMPREF1250_1590, U7UDC9)
  UTP + L-glutamine + ATP + H2O = CTP + L-glutamate + ADP + phosphate + 2 H(+) [RHEA:26426]
  L-glutamine + H2O = L-glutamate + NH4(+) [RHEA:15889]
  UTP + NH4(+) + ATP = CTP + ADP + phosphate + 2 H(+) [RHEA:16597]
